Riboflavin biosynthesis in Solitalea canadensis DSM 3403

Class: Cofactor biosynthesis. Proteins placed by automatic annotation (unreviewed entries).

Sub-pathway: 2-hydroxy-3-oxobutyl phosphate from D-ribulose 5-phosphate
Step 1 of 1: 3,4-dihydroxy-2-butanone-4-phosphate synthase (EC 4.1.99.12); GTP cyclohydrolase II (EC 3.5.4.25). Genes: ribBA (Solca_0222, H8KNV6)
  D-ribulose 5-phosphate = (2S)-2-hydroxy-3-oxobutyl phosphate + formate + H(+) [RHEA:18457]
  GTP + 4 H2O = 2,5-diamino-6-hydroxy-4-(5-phosphoribosylamino)-pyrimidine + formate + 2 phosphate + 3 H(+) [RHEA:23704]

Sub-pathway: 5-amino-6-(D-ribitylamino)uracil from GTP
Step 2 of 4: diaminohydroxyphosphoribosylaminopyrimidine deaminase (EC 3.5.4.26); 5-amino-6-(5-phosphoribosylamino)uracil reductase (EC 1.1.1.193). Genes: Solca_1855 (H8KW13)
  2,5-diamino-6-hydroxy-4-(5-phosphoribosylamino)-pyrimidine + H2O + H(+) = 5-amino-6-(5-phospho-D-ribosylamino)uracil + NH4(+) [RHEA:21868]
  5-amino-6-(5-phospho-D-ribitylamino)uracil + NADP(+) = 5-amino-6-(5-phospho-D-ribosylamino)uracil + NADPH + H(+) [RHEA:17845]

Sub-pathway: riboflavin from 2-hydroxy-3-oxobutyl phosphate and 5-amino-6-(D-ribitylamino)uracil
Step 1 of 2: 6,7-dimethyl-8-ribityllumazine synthase (EC 2.5.1.78). Genes: ribH (Solca_4380, H8KMW7)
  (2S)-2-hydroxy-3-oxobutyl phosphate + 5-amino-6-(D-ribitylamino)uracil = 6,7-dimethyl-8-(1-D-ribityl)lumazine + phosphate + 2 H2O + H(+) [RHEA:26152]
